# Tyrosine metabolism - Salinibacter ruber DSM 13855
KEGG pathway sru00350
Organism: Salinibacter ruber DSM 13855 (Prokaryotes > Bacteria > Rhodothermota > Salinibacter)
Genes are placed on KEGG's reference pathway by orthology. The organism may not use every step.
Class: Metabolism > Amino acid metabolism

[Reactions]
L-Tyrosine <=> 3-(4-Hydroxyphenyl)pyruvate. L-Tyrosine + 2-Oxoglutarate <=> 3-(4-Hydroxyphenyl)pyruvate + L-Glutamate (R00734, EC 2.6.1.1, 2.6.1.9). Catalysed by aspartate aminotransferase: SRU_0938; histidinol-phosphate aminotransferase: hisC (SRU_2128).
3-(4-Hydroxyphenyl)pyruvate => Homogentisate. 3-(4-Hydroxyphenyl)pyruvate + Oxygen <=> Homogentisate + CO2 (R02521, EC 1.13.11.27). Catalysed by 4-hydroxyphenylpyruvate dioxygenase: hppD (SRU_1370).
4-Fumarylacetoacetate => Acetoacetate + Fumarate. Acetoacetate + Fumarate <=> 4-Fumarylacetoacetate + H2O (R01364, EC 3.7.1.2). Catalysed by fumarylacetoacetase: fahA (SRU_2360).
3,4-Dihydroxy-L-phenylalanine => Dopamine. 3,4-Dihydroxy-L-phenylalanine <=> Dopamine + CO2 (R02080, EC 4.1.1.28). Catalysed by aromatic-L-amino-acid/L-tryptophan decarboxylase: SRU_1258.
L-Tyrosine <=> Phenol. L-Tyrosine + H2O <=> Phenol + Pyruvate + Ammonia (R00728, EC 4.1.99.2). Catalysed by tyrosine phenol-lyase: SRU_1708.
L-Tyrosine => Tyramine. L-Tyrosine <=> Tyramine + CO2 (R00736, EC 4.1.1.28). Catalysed by aromatic-L-amino-acid/L-tryptophan decarboxylase: SRU_1258.
Tyramine => 4-Hydroxyphenylacetaldehyde. Tyramine + H2O + Oxygen <=> 4-Hydroxyphenylacetaldehyde + Ammonia + Hydrogen peroxide (R02382, EC 1.4.3.4). Catalysed by monoamine oxidase: SRU_0427.
L-Tyrosine <=> 4-Coumarate. L-Tyrosine <=> 4-Coumarate + Ammonia (R00737, EC 4.3.1.23). Catalysed by tyrosine ammonia-lyase: SRU_0717.
Succinate semialdehyde => Succinate. Succinate semialdehyde + NAD+ + H2O <=> Succinate + NADH + H+ (R00713, EC 1.2.1.16). Catalysed by succinate-semialdehyde dehydrogenase / glutarate-semialdehyde dehydrogenase: SRU_1344.
Succinate semialdehyde => Succinate. Succinate semialdehyde + NADP+ + H2O <=> Succinate + NADPH + H+ (R00714, EC 1.2.1.16, 1.2.1.79). Catalysed by succinate-semialdehyde dehydrogenase / glutarate-semialdehyde dehydrogenase: SRU_1344.
Dopamine => 3,4-Dihydroxyphenylacetaldehyde. Dopamine + H2O + Oxygen <=> 3,4-Dihydroxyphenylacetaldehyde + Ammonia + Hydrogen peroxide (R04300, EC 1.4.3.4). Catalysed by monoamine oxidase: SRU_0427.
3-Methoxytyramine => 3-Methoxy-4-hydroxyphenylacetaldehyde. 3-Methoxytyramine + H2O + Oxygen <=> 3-Methoxy-4-hydroxyphenylacetaldehyde + Hydrogen peroxide + Ammonia (R04890, EC 1.4.3.4). Catalysed by monoamine oxidase: SRU_0427.
L-Noradrenaline => 3,4-Dihydroxymandelaldehyde. L-Noradrenaline + H2O + Oxygen <=> 3,4-Dihydroxymandelaldehyde + Ammonia + Hydrogen peroxide (R02532, EC 1.4.3.4). Catalysed by monoamine oxidase: SRU_0427.
L-Normetanephrine => 3-Methoxy-4-hydroxyphenylglycolaldehyde. L-Normetanephrine + H2O + Oxygen <=> 3-Methoxy-4-hydroxyphenylglycolaldehyde + Ammonia + Hydrogen peroxide (R04893, EC 1.4.3.4). Catalysed by monoamine oxidase: SRU_0427.
L-Adrenaline => 3,4-Dihydroxymandelaldehyde. L-Adrenaline + H2O + Oxygen <=> 3,4-Dihydroxymandelaldehyde + Methylamine + Hydrogen peroxide (R02919, EC 1.4.3.4). Catalysed by monoamine oxidase: SRU_0427.
L-Metanephrine => 3-Methoxy-4-hydroxyphenylglycolaldehyde. L-Metanephrine + H2O + Oxygen <=> 3-Methoxy-4-hydroxyphenylglycolaldehyde + Hydrogen peroxide + Methylamine (R04894, EC 1.4.3.4). Catalysed by monoamine oxidase: SRU_0427.
3,4-Dihydroxyphenylethyleneglycol <=> 3,4-Dihydroxymandelaldehyde. 3,4-Dihydroxyphenylethyleneglycol + NAD+ <=> 3,4-Dihydroxymandelaldehyde + NADH + H+ (R04880, EC 1.1.1.1). Catalysed by alcohol dehydrogenase: SRU_0710.
